# Valine, leucine and isoleucine degradation - Streptomyces clavuligerus
KEGG pathway sclf00280
Organism: Streptomyces clavuligerus (Prokaryotes > Bacteria > Actinomycetota > Streptomyces)
Derived from the reference map by orthology, which does not show that the pathway is active here.
Class: Metabolism > Amino acid metabolism

Propanoyl-CoA metabolism, propanoyl-CoA => succinyl-CoA (module M00741, complete in this genome):
(1) Propanoyl-CoA => (S)-Methylmalonyl-CoA. ATP + Propanoyl-CoA + HCO3- <=> ADP + Orthophosphate + (S)-Methylmalonyl-CoA (R01859, EC 6.4.1.3). Catalysed by propionyl-CoA carboxylase alpha subunit: BB341_11645; propionyl-CoA carboxylase beta subunit: BB341_09545; acetyl-CoA/propionyl-CoA/long-chain acyl-CoA carboxylase, biotin carboxylase, biotin carboxyl carrier protein: BB341_09560, BB341_18620.
(2) (S)-Methylmalonyl-CoA <=> (R)-Methylmalonyl-CoA. (R)-Methylmalonyl-CoA <=> (S)-Methylmalonyl-CoA (R02765, EC 5.1.99.1). Catalysed by methylmalonyl-CoA/ethylmalonyl-CoA epimerase: BB341_07295.
(3) (R)-Methylmalonyl-CoA <=> Succinyl-CoA (R00833, EC 5.4.99.2). Catalysed by methylmalonyl-CoA mutase: BB341_26540, BB341_26545; methylmalonyl-CoA mutase, N-terminal domain: BB341_09805.

Leucine degradation, leucine => acetoacetate + acetyl-CoA (module M00036, partly present):
(1) L-Leucine <=> 4-Methyl-2-oxopentanoate. L-Leucine + 2-Oxoglutarate <=> 4-Methyl-2-oxopentanoate + L-Glutamate (R01090, EC 2.6.1.42). Catalysed by branched-chain amino acid aminotransferase: BB341_24090, BB341_06600.
(2) 4-Methyl-2-oxopentanoate + Enzyme N6-(lipoyl)lysine => [Dihydrolipoyllysine-residue (2-methylpropanoyl)transferase] S-(3-methylbutanoyl)dihydrolipoyllysine. 4-Methyl-2-oxopentanoate + Thiamin diphosphate <=> 3-Methyl-1-hydroxybutyl-ThPP + CO2 (R07601, EC 1.2.4.4). Catalysed by 2-oxoisovalerate dehydrogenase E1 component subunit alpha: BB341_13690, BB341_13600; 2-oxoisovalerate dehydrogenase E1 component subunit beta: BB341_13595, BB341_13685. Then: 3-Methyl-1-hydroxybutyl-ThPP + Enzyme N6-(lipoyl)lysine <=> [Dihydrolipoyllysine-residue (2-methylpropanoyl)transferase] S-(3-methylbutanoyl)dihydrolipoyllysine + Thiamin diphosphate (R07602, EC 1.2.4.4). Catalysed by 2-oxoisovalerate dehydrogenase E1 component subunit alpha: BB341_13690, BB341_13600; 2-oxoisovalerate dehydrogenase E1 component subunit beta: BB341_13595, BB341_13685.
(3) [Dihydrolipoyllysine-residue (2-methylpropanoyl)transferase] S-(3-methylbutanoyl)dihydrolipoyllysine => 3-Methylbutanoyl-CoA + Enzyme N6-(dihydrolipoyl)lysine. 3-Methylbutanoyl-CoA + Enzyme N6-(dihydrolipoyl)lysine <=> CoA + [Dihydrolipoyllysine-residue (2-methylpropanoyl)transferase] S-(3-methylbutanoyl)dihydrolipoyllysine (R04097, EC 2.3.1.168). Catalysed by 2-oxoisovalerate dehydrogenase E2 component (dihydrolipoyl transacylase): BB341_13590, BB341_13680.
(4) Enzyme N6-(dihydrolipoyl)lysine => Enzyme N6-(lipoyl)lysine. Enzyme N6-(dihydrolipoyl)lysine + NAD+ <=> Enzyme N6-(lipoyl)lysine + NADH + H+ (R07618, EC 1.8.1.4). Catalysed by dihydrolipoyl dehydrogenase: BB341_21130.
(5) From the product of step 3: 3-Methylbutanoyl-CoA => 3-Methylcrotonyl-CoA. 3-Methylbutanoyl-CoA + FAD <=> 3-Methylcrotonyl-CoA + FADH2 (R04095, EC 1.3.8.7). Catalysed by acyl-CoA dehydrogenase: BB341_04815, BB341_18650, BB341_23390.
(6) 3-Methylcrotonyl-CoA => 3-Methylglutaconyl-CoA. ATP + 3-Methylcrotonyl-CoA + HCO3- <=> ADP + Orthophosphate + 3-Methylglutaconyl-CoA (R04138, EC 6.4.1.4). Catalysed by 3-methylcrotonyl-CoA carboxylase beta subunit: BB341_18625.
(7) 3-Methylglutaconyl-CoA <=> (S)-3-Hydroxy-3-methylglutaryl-CoA. Reaction R02085. No gene is listed for this step.
(8) (S)-3-Hydroxy-3-methylglutaryl-CoA => Acetoacetate. (S)-3-Hydroxy-3-methylglutaryl-CoA <=> Acetyl-CoA + Acetoacetate (R01360, EC 4.1.3.4). Catalysed by hydroxymethylglutaryl-CoA lyase: BB341_18615.

Further reactions:
* 3-Methyl-2-oxobutanoic acid + Thiamin diphosphate => 2-Methyl-1-hydroxypropyl-ThPP. 3-Methyl-2-oxobutanoic acid + Thiamin diphosphate <=> 2-Methyl-1-hydroxypropyl-ThPP + CO2 (R07599, EC 1.2.4.4). Catalysed by 2-oxoisovalerate dehydrogenase E1 component subunit alpha: BB341_13690, BB341_13600; 2-oxoisovalerate dehydrogenase E1 component subunit beta: BB341_13595, BB341_13685.
* 2-Methyl-1-hydroxypropyl-ThPP + Enzyme N6-(lipoyl)lysine <=> [Dihydrolipoyllysine-residue (2-methylpropanoyl)transferase] S-(2-methylpropanoyl)dihydrolipoyllysine + Thiamin diphosphate (R07600, EC 1.2.4.4). Catalysed by 2-oxoisovalerate dehydrogenase E1 component subunit alpha: BB341_13690, BB341_13600; 2-oxoisovalerate dehydrogenase E1 component subunit beta: BB341_13595, BB341_13685.
* (S)-3-Methyl-2-oxopentanoic acid + Thiamin diphosphate => 2-Methyl-1-hydroxybutyl-ThPP. (S)-3-Methyl-2-oxopentanoic acid + Thiamin diphosphate <=> 2-Methyl-1-hydroxybutyl-ThPP + CO2 (R07603, EC 1.2.4.4). Catalysed by 2-oxoisovalerate dehydrogenase E1 component subunit alpha: BB341_13690, BB341_13600; 2-oxoisovalerate dehydrogenase E1 component subunit beta: BB341_13595, BB341_13685.
* Enzyme N6-(lipoyl)lysine + 2-Methyl-1-hydroxybutyl-ThPP => [Dihydrolipoyllysine-residue (2-methylpropanoyl)transferase] S-(2-methylbutanoyl)dihydrolipoyllysine + Thiamin diphosphate. 2-Methyl-1-hydroxybutyl-ThPP + Enzyme N6-(lipoyl)lysine <=> [Dihydrolipoyllysine-residue (2-methylpropanoyl)transferase] S-(2-methylbutanoyl)dihydrolipoyllysine + Thiamin diphosphate (R07604, EC 1.2.4.4). Catalysed by 2-oxoisovalerate dehydrogenase E1 component subunit alpha: BB341_13690, BB341_13600; 2-oxoisovalerate dehydrogenase E1 component subunit beta: BB341_13595, BB341_13685.
* [Dihydrolipoyllysine-residue (2-methylpropanoyl)transferase] S-(2-methylbutanoyl)dihydrolipoyllysine => (S)-2-Methylbutanoyl-CoA + Enzyme N6-(dihydrolipoyl)lysine. (S)-2-Methylbutanoyl-CoA + Enzyme N6-(dihydrolipoyl)lysine <=> CoA + [Dihydrolipoyllysine-residue (2-methylpropanoyl)transferase] S-(2-methylbutanoyl)dihydrolipoyllysine (R03174, EC 2.3.1.168). Catalysed by 2-oxoisovalerate dehydrogenase E2 component (dihydrolipoyl transacylase): BB341_13590, BB341_13680.
* (S)-2-Methylbutanoyl-CoA => 2-Methylbut-2-enoyl-CoA. (S)-2-Methylbutanoyl-CoA + Acceptor <=> 2-Methylbut-2-enoyl-CoA + Reduced acceptor (R03172, EC 1.3.8.5, 1.3.8.7). Catalysed by acyl-CoA dehydrogenase: BB341_04815, BB341_18650, BB341_23390; short-chain 2-methylacyl-CoA dehydrogenase: BB341_18610.
* 2-Methylbut-2-enoyl-CoA => (2S,3S)-3-Hydroxy-2-methylbutanoyl-CoA. (2S,3S)-3-Hydroxy-2-methylbutanoyl-CoA <=> 2-Methylbut-2-enoyl-CoA + H2O (R04204, EC 4.2.1.17). Catalysed by enoyl-CoA hydratase: BB341_28845, BB341_28855, BB341_11630, BB341_21995, BB341_26940; 3-hydroxyacyl-CoA dehydrogenase / enoyl-CoA hydratase / 3-hydroxybutyryl-CoA epimerase: BB341_02940.
* (2S,3S)-3-Hydroxy-2-methylbutanoyl-CoA <=> 2-Methylacetoacetyl-CoA. (2S,3S)-3-Hydroxy-2-methylbutanoyl-CoA + NAD+ <=> 2-Methylacetoacetyl-CoA + NADH + H+ (R04203, EC 1.1.1.35). Catalysed by 3-hydroxyacyl-CoA dehydrogenase / enoyl-CoA hydratase / 3-hydroxybutyryl-CoA epimerase: BB341_02940.
* 2-Methylacetoacetyl-CoA => Propanoyl-CoA + Acetyl-CoA. Propanoyl-CoA + Acetyl-CoA <=> CoA + 2-Methylacetoacetyl-CoA (R00927, EC 2.3.1.16). Catalysed by acetyl-CoA acyltransferase: BB341_04700, BB341_20490.
* Acetyl-CoA <=> Acetoacetyl-CoA. 2 Acetyl-CoA <=> CoA + Acetoacetyl-CoA (R00238, EC 2.3.1.16, 2.3.1.9). Catalysed by acetyl-CoA C-acetyltransferase: BB341_20400, BB341_07290, BB341_02945, BB341_17360, BB341_21965, BB341_26955; acetyl-CoA acyltransferase: BB341_04700, BB341_20490.
* [Dihydrolipoyllysine-residue (2-methylpropanoyl)transferase] S-(2-methylpropanoyl)dihydrolipoyllysine => 2-Methylpropanoyl-CoA + Enzyme N6-(dihydrolipoyl)lysine. 2-Methylpropanoyl-CoA + Enzyme N6-(dihydrolipoyl)lysine <=> CoA + [Dihydrolipoyllysine-residue (2-methylpropanoyl)transferase] S-(2-methylpropanoyl)dihydrolipoyllysine (R02662, EC 2.3.1.168). Catalysed by 2-oxoisovalerate dehydrogenase E2 component (dihydrolipoyl transacylase): BB341_13590, BB341_13680.
* 2-Methylpropanoyl-CoA => 2-Methylprop-2-enoyl-CoA. 2-Methylpropanoyl-CoA + Acceptor <=> 2-Methylprop-2-enoyl-CoA + Reduced acceptor (R02661, EC 1.3.8.5, 1.3.8.7). Catalysed by acyl-CoA dehydrogenase: BB341_04815, BB341_18650, BB341_23390; short-chain 2-methylacyl-CoA dehydrogenase: BB341_18610.
* 2-Methylprop-2-enoyl-CoA => (S)-3-Hydroxyisobutyryl-CoA. 2-Methylprop-2-enoyl-CoA + H2O <=> (S)-3-Hydroxyisobutyryl-CoA (R04224, EC 4.2.1.17). Catalysed by enoyl-CoA hydratase: BB341_28845, BB341_28855, BB341_11630, BB341_21995, BB341_26940; 3-hydroxyacyl-CoA dehydrogenase / enoyl-CoA hydratase / 3-hydroxybutyryl-CoA epimerase: BB341_02940.
* (S)-3-Hydroxyisobutyrate <=> (S)-Methylmalonate semialdehyde. (S)-3-Hydroxyisobutyrate + NAD+ <=> (S)-Methylmalonate semialdehyde + NADH + H+ (R05066, EC 1.1.1.31). Catalysed by 3-hydroxyisobutyrate dehydrogenase: BB341_01100, BB341_18920, BB341_01370, BB341_28850, BB341_29105, BB341_00735.
* (S)-Methylmalonate semialdehyde => Methylmalonate. (S)-Methylmalonate semialdehyde + NAD+ + H2O <=> Methylmalonate + NADH + H+ (R03869, EC 1.2.1.3). Catalysed by aldehyde dehydrogenase (NAD+): BB341_09620, BB341_16290, BB341_20440.
* Methylmalonate => (R)-Methylmalonyl-CoA. Methylmalonate + CoA + ATP <=> (R)-Methylmalonyl-CoA + AMP + Diphosphate (R03383, EC 6.2.1.-). Catalysed by malonyl-CoA/methylmalonyl-CoA synthetase: BB341_20025.
* 3-Methylcrotonyl-CoA <=> 3-Hydroxyisovaleryl-CoA. 3-Hydroxyisovaleryl-CoA <=> 3-Methylcrotonyl-CoA + H2O (R04137, EC 4.2.1.17). Catalysed by enoyl-CoA hydratase: BB341_28845, BB341_28855, BB341_11630, BB341_21995, BB341_26940; 3-hydroxyacyl-CoA dehydrogenase / enoyl-CoA hydratase / 3-hydroxybutyryl-CoA epimerase: BB341_02940.
* Acetoacetate => Acetoacetyl-CoA. ATP + Acetoacetate + CoA <=> AMP + Diphosphate + Acetoacetyl-CoA (R01357, EC 6.2.1.16). Catalysed by acetoacetyl-CoA synthetase: BB341_24775.
* L-Valine <=> 3-Methyl-2-oxobutanoic acid. L-Valine + 2-Oxoglutarate <=> 3-Methyl-2-oxobutanoic acid + L-Glutamate (R01214, EC 2.6.1.42). Catalysed by branched-chain amino acid aminotransferase: BB341_24090, BB341_06600.
* L-Valine <=> 3-Methyl-2-oxobutanoic acid. L-Valine + H2O + NAD+ <=> 3-Methyl-2-oxobutanoic acid + Ammonia + NADH + H+ (R01434, EC 1.4.1.23). Catalysed by valine dehydrogenase (NAD+): BB341_13055.
* 2-Methyl-3-oxopropanoate => Propanoyl-CoA. 2-Methyl-3-oxopropanoate + CoA + NAD+ <=> Propanoyl-CoA + CO2 + NADH + H+ (R00922, EC 1.2.1.27). Catalysed by malonate-semialdehyde dehydrogenase (acetylating) / methylmalonate-semialdehyde dehydrogenase: BB341_18840, BB341_28865.
* L-Isoleucine <=> (S)-3-Methyl-2-oxopentanoic acid. L-Isoleucine + 2-Oxoglutarate <=> (S)-3-Methyl-2-oxopentanoic acid + L-Glutamate (R02199, EC 2.6.1.42). Catalysed by branched-chain amino acid aminotransferase: BB341_24090, BB341_06600.
* L-3-Aminoisobutanoate <=> (S)-Methylmalonate semialdehyde. L-Alanine + (S)-Methylmalonate semialdehyde <=> Pyruvate + L-3-Aminoisobutanoate (R04187, EC 2.6.1.18). Catalysed by beta-alanine--pyruvate transaminase: BB341_04150.
* L-3-Aminoisobutanoate <=> (S)-Methylmalonate semialdehyde. L-3-Aminoisobutanoate + 2-Oxoglutarate <=> (S)-Methylmalonate semialdehyde + L-Glutamate (R04188, EC 2.6.1.22). Catalysed by 4-aminobutyrate aminotransferase / (S)-3-amino-2-methylpropionate transaminase / 5-aminovalerate transaminase: BB341_05990.

Modules complete in this genome:
* Propanoyl-CoA metabolism, propanoyl-CoA => succinyl-CoA (M00741)
